Dafachronic acid biosynthesis in Charadrius vociferus

Class: Steroid hormone biosynthesis. Proteins placed by automatic annotation (unreviewed entries).

Member: cholesterol 7-desaturase (EC 1.14.19.21). Genes: N301_09838 (A0A0A0ASF0)
  cholesterol + NADH + O2 + H(+) = 7-dehydrocholesterol + NAD(+) + 2 H2O [RHEA:51644]
  cholesterol + NADPH + O2 + H(+) = 7-dehydrocholesterol + NADP(+) + 2 H2O [RHEA:45024]
